Photosynthesis > photophosphorylation > ATP synthase complex > membrane CF0 subcomplex > subunit b
Helianthus annuus, MapMan bin assignment (PLAZA 5.0)

Identifier: 1.1.9.1.2
Parent bin: Photosynthesis > photophosphorylation > ATP synthase complex > membrane CF0 subcomplex

Genes assigned to this bin (11):
- HanXRQChr00c0272g0573041
- HanXRQChr00c0300g0573221
- HanXRQChr00c0313g0573431
- HanXRQChr00c0560g0575811
- HanXRQChr00c0746g0577131
- HanXRQChr04g0099301
- HanXRQChr04g0120711
- HanXRQChr08g0210221
- HanXRQChr10g0282491
- HanXRQChr11g0326651
- HanXRQCPg0579841
